Organism: Bradyrhizobium daqingense. Proteins placed by automatic annotation (unreviewed entries).

Member: glutathione gamma-glutamate hydrolase (EC 3.4.19.13); gamma-glutamyltransferase (EC 2.3.2.2). Genes: IQ17_04833 (A0A562KZH9)
  glutathione + H2O = L-cysteinylglycine + L-glutamate [RHEA:28807]
  an N-terminal (5-L-glutamyl)-[peptide] + an alpha-amino acid = 5-L-glutamyl amino acid + an N-terminal L-alpha-aminoacyl-[peptide] [RHEA:23904]
  an S-substituted glutathione + H2O = an S-substituted L-cysteinylglycine + L-glutamate [RHEA:59468]
Member: glutathione gamma-glutamate hydrolase (EC 3.4.19.13); gamma-glutamyltransferase (EC 2.3.2.2). Genes: IQ17_01940 (A0A562LJ28)
  an S-substituted glutathione + H2O = an S-substituted L-cysteinylglycine + L-glutamate [RHEA:59468]
  glutathione + H2O = L-cysteinylglycine + L-glutamate [RHEA:28807]
  an N-terminal (5-L-glutamyl)-[peptide] + an alpha-amino acid = 5-L-glutamyl amino acid + an N-terminal L-alpha-aminoacyl-[peptide] [RHEA:23904]

Pathway: glutathione metabolism (sulfur metabolism) in Bradyrhizobium daqingense.
